UDP-4-deoxy-4-formamido-beta-L-arabinose biosynthesis in Candidatus Regiella insecticola LSR1

Class: Nucleotide-sugar biosynthesis. Proteins placed by automatic annotation (unreviewed entries).

Sub-pathway: UDP-4-deoxy-4-formamido-beta-L-arabinose from UDP-alpha-D-glucuronate
Step 1 of 3: UDP-4-amino-4-deoxy-L-arabinose formyltransferase (EC 2.1.2.13); UDP-glucuronic acid oxidase (UDP-4-keto-hexauronic acid decarboxylating) (EC 1.1.1.305). Genes: arnA (REG_0539, E0WRE5)
  UDP-4-amino-4-deoxy-beta-L-arabinose + (6R)-10-formyltetrahydrofolate = UDP-4-deoxy-4-formamido-beta-L-arabinose + (6S)-5,6,7,8-tetrahydrofolate + H(+) [RHEA:24706]
  UDP-alpha-D-glucuronate + NAD(+) = UDP-beta-L-threo-pentopyranos-4-ulose + CO2 + NADH [RHEA:24702]
Step 2 of 3: UDP-4-amino-4-deoxy-L-arabinose aminotransferase (EC 2.6.1.87). Genes: arnB (REG_0537, E0WRE3)
  UDP-4-amino-4-deoxy-beta-L-arabinose + 2-oxoglutarate = UDP-beta-L-threo-pentopyranos-4-ulose + L-glutamate [RHEA:24710]
